Organism: Sphingobacterium paramultivorum. Proteins placed by automatic annotation (unreviewed entries).

Sub-pathway: menaquinol from 1,4-dihydroxy-2-naphthoate
Step 2 of 2: demethylmenaquinone methyltransferase (EC 2.1.1.163). Genes: ubiE (HS960_03375, A0A7G5DYC6)
  a 2-demethylmenaquinol + S-adenosyl-L-methionine = a menaquinol + S-adenosyl-L-homocysteine + H(+) [RHEA:42640]

Not placed at a step:
Member: futalosine hydrolase (EC 3.2.2.26). Genes: mqnB (HS960_20765, A0A7G5E7G7)
  futalosine + H2O = dehypoxanthine futalosine + hypoxanthine [RHEA:25904]
Member: aminodeoxyfutalosine synthase (EC 2.5.1.120). Genes: mqnE (HS960_02785, A0A7G5DY17)
  3-[(1-carboxyvinyl)-oxy]benzoate + S-adenosyl-L-methionine + H2O = 6-amino-6-deoxyfutalosine + hydrogencarbonate + L-methionine + H(+) [RHEA:33075]
Member: 5,8-dihydroxy-2-naphthoate synthase (EC 4.1.99.29). Genes: mqnD (HS960_20525, A0A7G5E7C0)
  cyclic dehypoxanthinylfutalosinate = 1,4-dihydroxy-6-naphthoate + dihydroxyacetone [RHEA:33087]
Member: chorismate dehydratase (EC 4.2.1.151). Genes: mqnA (HS960_02795, A0A7G5DY19)
  chorismate = 3-[(1-carboxyvinyl)-oxy]benzoate + H2O [RHEA:40051]

Pathway: menaquinone biosynthesis (quinol/quinone metabolism) in Sphingobacterium paramultivorum.
